One subsystem of EMBL GEMs Paraliobacillus ryukyuensis Marseille P3391, a genome-scale metabolic model of Paraliobacillus ryukyuensis Marseille P3391: 80 reactions and 31 genes.
The model file names no subsystems; reactions are grouped by the subsystem or pathway that their identifiers have in BiGG, VMH, KEGG or MetaCyc, so a group may be only a fragment of its pathway.

1. 3-oxoacyl-[acyl-carrier-protein] reductase (n-C4:0), EC 1.1.1.100
   Acetoacetyl-ACP + H+ + NADPH ⇌ (3R)-3-Hydroxyacyl-[acyl-carrier protein] + NADP+  (cytosol)
   Genes: WP_079707843.1 or WP_079707852.1 or WP_079707971.1 or WP_079708763.1 or WP_079709083.1

2. 3-hydroxyacyl-[acyl-carrier-protein] dehydratase (n-C4:0), EC 4.2.1.58
   (3R)-3-Hydroxyacyl-[acyl-carrier protein] → But-2-enoyl-[acyl-carrier protein] + H2O  (cytosol)

3. Enoyl-[acyl-carrier-protein] reductase (NADH) (n-C4:0), EC 2.3.1.-
   But-2-enoyl-[acyl-carrier protein] + H+ + NADH → Butyryl-ACP (n-C4:0ACP) + NAD+  (cytosol)
   Genes: WP_079708991.1

4. 3-oxoacyl-[acyl-carrier-protein] synthase (n-C6:0), EC 2.3.1.86
   Butyryl-ACP (n-C4:0ACP) + H+ + Malonyl-[acyl-carrier protein] → 3-Oxohexanoyl-[acyl-carrier protein] + Acyl carrier protein + CO2  (cytosol)

5. 3-oxoacyl-[acyl-carrier-protein] reductase (n-C6:0), EC 2.3.1.86
   3-Oxohexanoyl-[acyl-carrier protein] + H+ + NADPH ⇌ (R)-3-Hydroxyhexanoyl-[acyl-carrier protein] + NADP+  (cytosol)
   Genes: WP_079707843.1 or WP_079707852.1 or WP_079707971.1 or WP_079708763.1 or WP_079709083.1

6. 3-hydroxyacyl-[acyl-carrier-protein] dehydratase (n-C6:0), EC 4.2.1.59
   (R)-3-Hydroxyhexanoyl-[acyl-carrier protein] → H2O + Trans-Hex-2-enoyl-[acyl-carrier protein]  (cytosol)

7. Enoyl-[acyl-carrier-protein] reductase (NADH) (n-C6:0), EC 2.3.1.-
   H+ + NADH + Trans-Hex-2-enoyl-[acyl-carrier protein] → Hexanoyl-ACP (n-C6:0ACP) + NAD+  (cytosol)
   Genes: WP_079708991.1

8. 3-oxoacyl-[acyl-carrier-protein] synthase (n-C8:0), EC 2.3.1.86
   H+ + Hexanoyl-ACP (n-C6:0ACP) + Malonyl-[acyl-carrier protein] → 3-Oxooctanoyl-[acyl-carrier protein] + Acyl carrier protein + CO2  (cytosol)

9. 3-oxoacyl-[acyl-carrier-protein] reductase (n-C8:0), EC 2.3.1.86
   3-Oxooctanoyl-[acyl-carrier protein] + H+ + NADPH ⇌ (R)-3-Hydroxyoctanoyl-[acyl-carrier protein] + NADP+  (cytosol)
   Genes: WP_079707843.1 or WP_079707852.1 or WP_079707971.1 or WP_079708763.1 or WP_079709083.1

10. 3-hydroxyacyl-[acyl-carrier-protein] dehydratase (n-C8:0), EC 4.2.1.59
   (R)-3-Hydroxyoctanoyl-[acyl-carrier protein] → H2O + Trans-Oct-2-enoyl-[acyl-carrier protein]  (cytosol)

11. Enoyl-[acyl-carrier-protein] reductase (NADH) (n-C8:0), EC 2.3.1.-
   H+ + NADH + Trans-Oct-2-enoyl-[acyl-carrier protein] → NAD+ + Octanoyl-ACP (n-C8:0ACP)  (cytosol)
   Genes: WP_079708991.1

12. 3-oxoacyl-[acyl-carrier-protein] synthase (n-C10:0), EC 2.3.1.86
   H+ + Malonyl-[acyl-carrier protein] + Octanoyl-ACP (n-C8:0ACP) → 3-Oxodecanoyl-[acyl-carrier protein] + Acyl carrier protein + CO2  (cytosol)

13. 3-oxoacyl-[acyl-carrier-protein] reductase (n-C10:0), EC 2.3.1.86
   3-Oxodecanoyl-[acyl-carrier protein] + H+ + NADPH ⇌ (R)-3-Hydroxydecanoyl-[acyl-carrier protein] + NADP+  (cytosol)
   Genes: WP_079707843.1 or WP_079707852.1 or WP_079707971.1 or WP_079708763.1 or WP_079709083.1

14. 3-hydroxyacyl-[acyl-carrier-protein] dehydratase (n-C10:0), EC 4.2.1.59
   (R)-3-Hydroxydecanoyl-[acyl-carrier protein] → H2O + Trans-Dec-2-enoyl-[acyl-carrier protein]  (cytosol)

15. Enoyl-[acyl-carrier-protein] reductase (NADH) (n-C10:0), EC 2.3.1.-
   H+ + NADH + Trans-Dec-2-enoyl-[acyl-carrier protein] → Decanoyl-ACP (n-C10:0ACP) + NAD+  (cytosol)
   Genes: WP_079708991.1

16. 3-oxoacyl-[acyl-carrier-protein] synthase (n-C12:0), EC 2.3.1.86
   Decanoyl-ACP (n-C10:0ACP) + H+ + Malonyl-[acyl-carrier protein] → 3-Oxododecanoyl-[acyl-carrier protein] + Acyl carrier protein + CO2  (cytosol)

17. 3-oxoacyl-[acyl-carrier-protein] reductase (n-C12:0), EC 2.3.1.86
   3-Oxododecanoyl-[acyl-carrier protein] + H+ + NADPH ⇌ (R)-3-Hydroxydodecanoyl-[acyl-carrier protein] + NADP+  (cytosol)
   Genes: WP_079707843.1 or WP_079707852.1 or WP_079707971.1 or WP_079708763.1 or WP_079709083.1

18. 3-hydroxyacyl-[acyl-carrier-protein] dehydratase (n-C12:0), EC 4.2.1.59
   (R)-3-Hydroxydodecanoyl-[acyl-carrier protein] → H2O + Trans-Dodec-2-enoyl-[acyl-carrier protein]  (cytosol)

19. Enoyl-[acyl-carrier-protein] reductase (NADH) (n-C12:0), EC 2.3.1.-
   H+ + NADH + Trans-Dodec-2-enoyl-[acyl-carrier protein] → Dodecanoyl-ACP (n-C12:0ACP) + NAD+  (cytosol)
   Genes: WP_079708991.1

20. Acyl-[acyl-carrier-protein] synthetase (n-C14:0), EC 6.2.1.20
   Acyl carrier protein + ATP + Tetradecanoate (n-C14:0) → AMP + Myristoyl-ACP (n-C14:0ACP) + Diphosphate  (cytosol)

21. 3-oxoacyl-[acyl-carrier-protein] synthase (n-C16:0), EC 2.3.1.86
   H+ + Malonyl-[acyl-carrier protein] + Myristoyl-ACP (n-C14:0ACP) → 3-Oxohexadecanoyl-[acyl-carrier protein] + Acyl carrier protein + CO2  (cytosol)

22. 3-oxoacyl-[acyl-carrier-protein] reductase (n-C16:0), EC 2.3.1.86
   3-Oxohexadecanoyl-[acyl-carrier protein] + H+ + NADPH ⇌ R-3-hydroxypalmitoyl-[acyl-carrier protein] + NADP+  (cytosol)
   Genes: WP_079707843.1 or WP_079707852.1 or WP_079707971.1 or WP_079708763.1 or WP_079709083.1

23. 3-hydroxyacyl-[acyl-carrier-protein] dehydratase (n-C16:0), EC 4.2.1.59
   R-3-hydroxypalmitoyl-[acyl-carrier protein] → H2O + Trans-Hexadec-2-enoyl-[acyl-carrier protein]  (cytosol)

24. Enoyl-[acyl-carrier-protein] reductase (NADH) (n-C16:0), EC 1.3.1.9
   H+ + NADH + Trans-Hexadec-2-enoyl-[acyl-carrier protein] → NAD+ + Palmitoyl-ACP (n-C16:0ACP)  (cytosol)
   Genes: WP_079708991.1

25. 3-oxoacyl-[acyl-carrier-protein] synthase (n-C18:0), EC 2.3.1.41
   H+ + Malonyl-[acyl-carrier protein] + Palmitoyl-ACP (n-C16:0ACP) → 3-Oxooctadecanoyl-[acyl-carrier protein] + Acyl carrier protein + CO2  (cytosol)

26. 3-oxoacyl-[acyl-carrier-protein] reductase (n-C18:0), EC 1.1.1.100
   3-Oxooctadecanoyl-[acyl-carrier protein] + H+ + NADPH ⇌ (R)-3-Hydroxyoctadecanoyl-[acyl-carrier protein] + NADP+  (cytosol)
   Genes: WP_079707843.1 or WP_079707852.1 or WP_079707971.1 or WP_079708763.1 or WP_079709083.1

27. 3-hydroxyacyl-[acyl-carrier-protein] dehydratase (n-C18:0), EC 4.2.1.61
   (R)-3-Hydroxyoctadecanoyl-[acyl-carrier protein] → H2O + Trans-octadec-2-enoyl-[acyl-carrier protein]  (cytosol)

28. Enoyl-[acyl-carrier-protein] reductase (NADH) (n-C18:0), EC 1.3.1.9
   H+ + NADH + Trans-octadec-2-enoyl-[acyl-carrier protein] → NAD+ + Octadecanoyl-ACP (n-C18:0ACP)  (cytosol)
   Genes: WP_079708991.1

29. Acyl-[acyl-carrier-protein] synthetase  (n-C14:1), EC 6.2.1.20
   Acyl carrier protein + ATP + Tetradecenoate (n-C14:1) → AMP + Diphosphate + Cis-tetradec-7-enoyl-[acyl-carrier protein] (n-C14:1)  (cytosol)

30. 3-oxoacyl-[acyl-carrier-protein] synthase (n-C16:1), EC 2.3.1.41
   H+ + Malonyl-[acyl-carrier protein] + Cis-tetradec-7-enoyl-[acyl-carrier protein] (n-C14:1) → 3-oxo-cis-palm-9-eoyl-[acyl-carrier protein] + Acyl carrier protein + CO2  (cytosol)

31. 3-oxoacyl-[acyl-carrier-protein] reductase (n-C16:1), EC 1.1.1.100
   3-oxo-cis-palm-9-eoyl-[acyl-carrier protein] + H+ + NADPH → (R)-3-hydroxy-cis-palm-9-eoyl-[acyl-carrier protein] + NADP+  (cytosol)
   Genes: WP_079707843.1 or WP_079707852.1 or WP_079707971.1 or WP_079708763.1 or WP_079709083.1

32. 3-hydroxyacyl-[acyl-carrier-protein] dehydratase (n-C16:1), EC 4.2.1.61
   (R)-3-hydroxy-cis-palm-9-eoyl-[acyl-carrier protein] → H2O + Trans-3-cis-9-palmitoleoyl-[acyl-carrier protein]  (cytosol)

33. Enoyl-[acyl-carrier-protein] reductase (NADH) (n-C16:1), EC 1.3.1.9
   H+ + NADH + Trans-3-cis-9-palmitoleoyl-[acyl-carrier protein] → Cis-hexadec-9-enoyl-[acyl-carrier protein] (n-C16:1) + NAD+  (cytosol)
   Genes: WP_079708991.1

34. 3-oxoacyl-[acyl-carrier-protein] synthase (n-C18:1), EC 2.3.1.179
   H+ + Cis-hexadec-9-enoyl-[acyl-carrier protein] (n-C16:1) + Malonyl-[acyl-carrier protein] → 3-oxo-cis-vacc-11-enoyl-[acyl-carrier protein] + Acyl carrier protein + CO2  (cytosol)

35. 3-oxoacyl-[acyl-carrier-protein] reductase (n-C18:1), EC 1.1.1.100
   3-oxo-cis-vacc-11-enoyl-[acyl-carrier protein] + H+ + NADPH → (R)-3-hydroxy-cis-vacc-11-enoyl-[acyl-carrier protein] + NADP+  (cytosol)
   Genes: WP_079707843.1 or WP_079707852.1 or WP_079707971.1 or WP_079708763.1 or WP_079709083.1

36. 3-hydroxyacyl-[acyl-carrier-protein] dehydratase (n-C18:1), EC 4.2.1.61
   (R)-3-hydroxy-cis-vacc-11-enoyl-[acyl-carrier protein] → H2O + Trans-3-cis-11-vacceoyl-[acyl-carrier protein]  (cytosol)

37. Enoyl-[acyl-carrier-protein] reductase (NADH) (n-C18:1), EC 1.3.1.9
   H+ + NADH + Trans-3-cis-11-vacceoyl-[acyl-carrier protein] → NAD+ + Cis-octadec-11-enoyl-[acyl-carrier protein] (n-C18:1)  (cytosol)
   Genes: WP_079708991.1

38. Acyl-[acyl-carrier-protein] synthetase  (n-C16:0), EC 6.2.1.20
   Acyl carrier protein + ATP + Hexadecanoate (n-C16:0) → AMP + Palmitoyl-ACP (n-C16:0ACP) + Diphosphate  (cytosol)

39. Acyl-[acyl-carrier-protein] synthetase  (n-C16:1)
   Acyl carrier protein + ATP + Hexadecenoate (n-C16:1) → AMP + Cis-hexadec-9-enoyl-[acyl-carrier protein] (n-C16:1) + Diphosphate  (cytosol)

40. Acyl-[acyl-carrier-protein] synthetase  (n-C18:1)
   Acyl carrier protein + ATP + Octadecenoate (n-C18:1) → AMP + Cis-octadec-11-enoyl-[acyl-carrier protein] (n-C18:1) + Diphosphate  (cytosol)

41. Acyl-[acyl-carrier-protein] synthetase  (n-C18:0), EC 6.2.1.20
   Acyl carrier protein + ATP + Octadecanoate (n-C18:0) → AMP + Octadecanoyl-ACP (n-C18:0ACP) + Diphosphate  (cytosol)

42. Acyl-[acyl-carrier-protein] synthetase  (n-C12:0), EC 6.2.1.
   Acyl carrier protein + ATP + Dodecanoate (n-C12:0) → AMP + Dodecanoyl-ACP (n-C12:0ACP) + Diphosphate  (cytosol)

43. Fatty-acyl-ACP hydrolase, EC 3.1.2.21
   H2O + Octanoyl-ACP (n-C8:0ACP) → Acyl carrier protein + H+ + Octanoate (n-C8:0)  (cytosol)

44. D-alanine-D-alanine ligase (reversible), EC 6.3.2.4
   2 D-Alanine + ATP ⇌ ADP + D-Alanyl-D-alanine + H+ + Phosphate  (cytosol)
   Genes: WP_079707809.1

45. UDP-N-acetylmuramoyl-L-alanyl-D-glutamyl-meso-2,6-diaminopimeloyl-D-alanyl-D-alanine synthetase, EC 6.3.2.10
   D-Alanyl-D-alanine + ATP + UDP-N-acetylmuramoyl-L-alanyl-D-gamma-glutamyl-meso-2,6-diaminopimelate → ADP + H+ + Phosphate + UDP-N-acetylmuramoyl-L-alanyl-D-glutamyl-meso-2,6-diaminopimeloyl-D-alanyl-D-alanine  (cytosol)
   Genes: WP_079709360.1

46. Phospho-N-acetylmuramoyl-pentapeptide-transferase (meso-2,6-diaminopimelate), EC 2.7.8.13
   Undecaprenyl phosphate + UDP-N-acetylmuramoyl-L-alanyl-D-glutamyl-meso-2,6-diaminopimeloyl-D-alanyl-D-alanine → Undecaprenyl-diphospho-N-acetylmuramoyl-L-alanyl-D-glutamyl-meso-2,6-diaminopimeloyl-D-alanyl-D-alanine + UMP  (cytosol)
   Genes: WP_079709361.1

47. UDP-N-acetylglucosamine-N-acetylmuramyl-(pentapeptide)pyrophosphoryl-undecaprenol N-acetylglucosamine transferase, EC 2.4.1.227
   UDP-N-acetyl-D-glucosamine + Undecaprenyl-diphospho-N-acetylmuramoyl-L-alanyl-D-glutamyl-meso-2,6-diaminopimeloyl-D-alanyl-D-alanine → H+ + Undecaprenyl-diphospho-N-acetylmuramoyl-(N-acetylglucosamine)-L-ala-D-glu-meso-2,6-diaminopimeloyl-D-ala-D-ala + UDP  (cytosol)
   Genes: WP_079709982.1

48. PBP substrate translocator
   Undecaprenyl-diphospho-N-acetylmuramoyl-(N-acetylglucosamine)-L-ala-D-glu-meso-2,6-diaminopimeloyl-D-ala-D-ala [cytosol] ⇌ Undecaprenyl-diphospho-N-acetylmuramoyl-(N-acetylglucosamine)-L-ala-D-glu-meso-2,6-diaminopimeloyl-D-ala-D-ala [extracellular space]
   Genes: WP_079710002.1

49. Murein polymerizing transglycosylase 2 (three linked units)
   Two linked disacharide pentapeptide murein units (uncrosslinked, middle of chain) + Undecaprenyl-diphospho-N-acetylmuramoyl-(N-acetylglucosamine)-L-ala-D-glu-meso-2,6-diaminopimeloyl-D-ala-D-ala → H+ + Three linked disacharide pentapeptide murein units (uncrosslinked, middle of chain) + Undecaprenyl diphosphate  (extracellular space)
   Genes: WP_079709668.1

50. Murein crosslinking transpeptidase 1A:(A2pm->D-ala) (periplasm)
   Three linked disacharide pentapeptide murein units (uncrosslinked, middle of chain) → 2 D-Alanine + Three disacharide linked murein units (pentapeptide crosslinked tetrapeptide (A2pm->D-ala) tetrapeptide corsslinked tetrapeptide (A2pm->D-ala)) (middle of chain)  (extracellular space)
   Genes: WP_079709668.1

51. Murein D,D-carboxypeptidase (murein5px4px4p) (periplasm), EC 3.4.16.4
   H2O + Three disacharide linked murein units (pentapeptide crosslinked tetrapeptide (A2pm->D-ala) tetrapeptide corsslinked tetrapeptide (A2pm->D-ala)) (middle of chain) → D-Alanine + Three disacharide linked murein units (tetrapeptide crosslinked tetrapeptide (A2pm->D-ala) & tetrapeptide corsslinked tetrapeptide (A2pm->D-ala)) (middle of chain)  (extracellular space)
   Genes: WP_079709912.1 or WP_079709926.1

52. Undecaprenyl-diphosphatase (periplasm)
   H2O + Undecaprenyl diphosphate → H+ + Phosphate + Undecaprenyl phosphate  (extracellular space)
   Genes: WP_079709153.1

53. Murein polymerizing transglycosylase
   2 Undecaprenyl-diphospho-N-acetylmuramoyl-(N-acetylglucosamine)-L-ala-D-glu-meso-2,6-diaminopimeloyl-D-ala-D-ala → 2 H+ + Two linked disacharide pentapeptide murein units (uncrosslinked, middle of chain) + 2 Undecaprenyl diphosphate  (extracellular space)
   Genes: WP_079709668.1

54. Murein crosslinking transpeptidase 1A:(A2pm->D-ala) (periplasm)
   Two linked disacharide pentapeptide murein units (uncrosslinked, middle of chain) → D-Alanine + Two disacharide linked murein units, pentapeptide crosslinked tetrapeptide (A2pm->D-ala) (middle of chain)  (extracellular space)
   Genes: WP_079709668.1

55. Murein D,D-carboxypeptidase (murein5px4p) (periplasm), EC 3.4.16.4
   H2O + Two disacharide linked murein units, pentapeptide crosslinked tetrapeptide (A2pm->D-ala) (middle of chain) → D-Alanine + Two disacharide linked murein units, tetrapeptide corsslinked tetrapeptide (A2pm->D-ala) (middle of chain)  (extracellular space)
   Genes: WP_079709912.1 or WP_079709926.1

56. Murein crosslinking transpeptidase 1B:(A2pm->A2pm) (periplasm)
   Two linked disacharide pentapeptide murein units (uncrosslinked, middle of chain) → D-Alanyl-D-alanine + Two disacharide linked murein units, pentapeptide corsslinked tripeptide (A2pm->A2pm) (middle of chain)  (extracellular space)
   Genes: WP_079709668.1

57. Murein D,D-carboxypeptidase (murein5p5p) (periplasm), EC 3.4.16.4
   H2O + Two linked disacharide pentapeptide murein units (uncrosslinked, middle of chain) → D-Alanine + Two linked disacharide pentapeptide and tetrapeptide murein units (uncrosslinked, middle of chain)  (extracellular space)
   Genes: WP_079709912.1 or WP_079709926.1

58. Murein D,D-carboxypeptidase (murein5p4p) (periplasm), EC 3.4.16.4
   H2O + Two linked disacharide pentapeptide and tetrapeptide murein units (uncrosslinked, middle of chain) → D-Alanine + Two linked disacharide tetrapeptide murein units (uncrosslinked, middle of chain)  (extracellular space)
   Genes: WP_079709912.1 or WP_079709926.1

59. Fatty-acid-CoA thioesterase (tetradecenoate)
   H2O + Tetradecenoyl-CoA (n-C14:1CoA) → CoA + H+ + Tetradecenoate (n-C14:1)  (cytosol)

60. Fatty-acid-CoA ligase (tetradecanoate transport via vectoral Co-A coupling)
   ATP [cytosol] + CoA [cytosol] + H+ [periplasm] + Tetradecanoate (n-C14:0) [periplasm] → AMP [cytosol] + H+ [cytosol] + Diphosphate [cytosol] + Tetradecanoyl-CoA (n-C14:0CoA) [cytosol]

61. Fatty-acid-CoA thioesterase (tetradecanoate), EC 3.1.2.2
   H2O + Tetradecanoyl-CoA (n-C14:0CoA) → CoA + H+ + Tetradecanoate (n-C14:0)  (cytosol)
   Genes: WP_079710531.1

62. Fatty-acid-CoA ligase (hexadecenoate transport via vectoral Co-A coupling)
   ATP [cytosol] + CoA [cytosol] + H+ [periplasm] + Hexadecenoate (n-C16:1) [periplasm] → AMP [cytosol] + H+ [cytosol] + Hexadecenoyl-CoA (n-C16:1CoA) [cytosol] + Diphosphate [cytosol]

63. Fatty-acid-CoA thioesterase (hexadecenoate)
   H2O + Hexadecenoyl-CoA (n-C16:1CoA) → CoA + H+ + Hexadecenoate (n-C16:1)  (cytosol)
   Genes: WP_079710531.1

64. Glucosamine-1-phosphate N-acetyltransferase, EC 2.3.1.157
   Acetyl-CoA + D-Glucosamine 1-phosphate → N-Acetyl-D-glucosamine 1-phosphate + CoA + H+  (cytosol)
   Genes: WP_079707614.1

65. UDP-N-acetylglucosamine diphosphorylase, EC 2.7.7.23
   N-Acetyl-D-glucosamine 1-phosphate + H+ + UTP → Diphosphate + UDP-N-acetyl-D-glucosamine  (cytosol)
   Genes: WP_079707614.1

66. UDP-N-acetylglucosamine 1-carboxyvinyltransferase, EC 2.5.1.7
   Phosphoenolpyruvate + UDP-N-acetyl-D-glucosamine → Phosphate + UDP-N-acetyl-3-O-(1-carboxyvinyl)-D-glucosamine  (cytosol)
   Genes: WP_079710574.1 or WP_079710597.1

67. UDP-N-acetylenolpyruvoylglucosamine reductase, EC 1.3.1.98
   H+ + NADPH + UDP-N-acetyl-3-O-(1-carboxyvinyl)-D-glucosamine → NADP+ + UDP-N-acetylmuramate  (cytosol)
   Genes: WP_079707798.1

68. UDP-N-acetylmuramoyl-L-alanine synthetase, EC 6.3.2.8
   L-Alanine + ATP + UDP-N-acetylmuramate → ADP + H+ + Phosphate + UDP-N-acetylmuramoyl-L-alanine  (cytosol)
   Genes: WP_079708229.1

69. UDP-N-acetylmuramoyl-L-alanyl-D-glutamate synthetase, EC 6.3.2.9
   ATP + D-Glutamate + UDP-N-acetylmuramoyl-L-alanine → ADP + H+ + Phosphate + UDP-N-acetylmuramoyl-L-alanyl-D-glutamate  (cytosol)
   Genes: WP_079709362.1

70. UDP-N-acetylmuramoyl-L-alanyl-D-glutamyl-meso-2,6-diaminopimelate synthetase, EC 6.3.2.13
   Meso-2,6-Diaminoheptanedioate + ATP + UDP-N-acetylmuramoyl-L-alanyl-D-glutamate → ADP + H+ + Phosphate + UDP-N-acetylmuramoyl-L-alanyl-D-gamma-glutamyl-meso-2,6-diaminopimelate  (cytosol)
   Genes: WP_079709359.1

71. UTP-glucose-1-phosphate uridylyltransferase (irreversible), EC 2.7.7.9
   D-Glucose 1-phosphate + H+ + UTP → Diphosphate + UDPglucose  (cytosol)
   Genes: WP_079710641.1

72. UDPglucose 6-dehydrogenase, EC 1.1.1.22
   H2O + 2 NAD+ + UDPglucose → 3 H+ + 2 NADH + UDP-D-glucuronate  (cytosol)
   Genes: WP_079710655.1

73. Glutamine-fructose-6-phosphate transaminase, EC 2.6.1.16
   D-Fructose 6-phosphate + L-Glutamine → D-Glucosamine 6-phosphate + L-Glutamate  (cytosol)
   Genes: WP_079707970.1

74. Phosphoglucosamine mutase, EC 5.4.2.10
   D-Glucosamine 1-phosphate ⇌ D-Glucosamine 6-phosphate  (cytosol)
   Genes: WP_079707976.1

75. Glutamate racemase, EC 5.1.1.3
   D-Glutamate ⇌ L-Glutamate  (cytosol)
   Genes: WP_079708330.1

76. Murein D,D-carboxypeptidase (murein5p3p) (periplasm), EC 3.4.16.4
   H2O + Two linked disacharide pentapeptide and tripeptide murein units (uncrosslinked, middle of chain) → D-Alanine + Two linked disacharide tetrapeptide and tripeptide murein units (uncrosslinked, middle of chain)  (extracellular space)
   Genes: WP_079709912.1 or WP_079709926.1

77. Myo-inositol 1-phosphatase, EC 3.1.3.25
   H2O + 1D-myo-Inositol 1-phosphate → Myo-Inositol + Phosphate  (cytosol)
   Genes: WP_079709328.1

78. Undecaprenyl-diphosphatase
   H2O + Undecaprenyl diphosphate → H+ + Phosphate + Undecaprenyl phosphate  (cytosol)
   Genes: WP_079709153.1

79. GDP-mannose phyrophosphatase, EC 3.6.1.21
   GDP-D-mannose + H2O → GMP + 2 H+ + D-Mannose 1-phosphate  (cytosol)

80. Mannose-1-phosphate guanylyltransferase (GDP), EC 2.7.7.22
   GDP + H+ + D-Mannose 1-phosphate → GDP-D-mannose + Phosphate  (cytosol)
   Genes: WP_079707864.1 or WP_079710653.1

Subsystem: Cell Envelope Biosynthesis